MapMan bin: Chromatin organisation > post-translational histone modification > histone acetylation > NuA4 histone acetyltransferase complex
Species: Oryza sativa Kitaake
Database: MapMan bin assignment (PLAZA 5.0)
Identifier: 12.3.1.1
Parent bin: Chromatin organisation > post-translational histone modification > histone acetylation
Child terms with annotated genes: Chromatin organisation > post-translational histone modification > histone acetylation > NuA4 histone acetyltransferase complex > Piccolo module (9); Chromatin organisation > post-translational histone modification > histone acetylation > NuA4 histone acetyltransferase complex > assembly platform (3); Chromatin organisation > post-translational histone modification > histone acetylation > NuA4 histone acetyltransferase complex > TINTIN module (3); Chromatin organisation > post-translational histone modification > histone acetylation > NuA4 histone acetyltransferase complex > helicase component RVB (3); Chromatin organisation > post-translational histone modification > histone acetylation > NuA4 histone acetyltransferase complex > module shared with NuA4/SWR1 complexes (3)

Chromatin organisation > post-translational histone modification > histone acetylation > NuA4 histone acetyltransferase complex > Piccolo module (9):
OsKitaake07g236800, OsKitaake03g338000, OsKitaake12g102501, OsKitaake08g120000, OsKitaake09g036200, OsKitaake03g035400, OsKitaake12g102701, OsKitaake01g094000, OsKitaake01g468201

Chromatin organisation > post-translational histone modification > histone acetylation > NuA4 histone acetyltransferase complex > assembly platform (3):
OsKitaake05g285800 OsKitaake07g250200 OsKitaake08g052000

Chromatin organisation > post-translational histone modification > histone acetylation > NuA4 histone acetyltransferase complex > TINTIN module (3):
OsKitaake05g224300, OsKitaake11g159400, OsKitaake04g000200

Chromatin organisation > post-translational histone modification > histone acetylation > NuA4 histone acetyltransferase complex > helicase component RVB (3):
- OsKitaake01g392400
- OsKitaake06g061000
- OsKitaake07g051700

Chromatin organisation > post-translational histone modification > histone acetylation > NuA4 histone acetyltransferase complex > module shared with NuA4/SWR1 complexes (3):
OsKitaake05g244200, OsKitaake08g024300, OsKitaake06g025400
